O-Antigen nucleotide sugar biosynthesis - Agromyces mangrovi Wang et al. 2018
KEGG pathway amav00541
Organism: Agromyces mangrovi Wang et al. 2018 (Prokaryotes > Bacteria > Actinomycetota > Agromyces)
The steps and any description are KEGG's general ones. This genome's genes are matched to them by orthology.
Class: Metabolism > Glycan biosynthesis and metabolism

dTDP-L-Rha biosynthesis, Glc-1P => dTDP-L-Rha (module M00793, complete in this genome):
1. D-Glucose 1-phosphate => dTDP-glucose. dTTP + D-Glucose 1-phosphate <=> Diphosphate + dTDP-glucose (R02328, EC 2.7.7.24). Catalysed by glucose-1-phosphate thymidylyltransferase: rmlA (GCM10025877_27200).
2. dTDP-glucose => dTDP-4-oxo-6-deoxy-D-glucose. dTDP-glucose <=> dTDP-4-oxo-6-deoxy-D-glucose + H2O (R06513, EC 4.2.1.46). Catalysed by dTDP-glucose 4,6-dehydratase: GCM10025877_27160.
3. dTDP-4-oxo-6-deoxy-D-glucose <=> dTDP-4-dehydro-beta-L-rhamnose (R06514, EC 5.1.3.13). Catalysed by dTDP-4-dehydrorhamnose 3,5-epimerase: GCM10025877_27190.
4. dTDP-4-dehydro-beta-L-rhamnose => dTDP-L-rhamnose. dTDP-L-rhamnose + NADP+ <=> dTDP-4-dehydro-beta-L-rhamnose + NADPH + H+ (R02777, EC 1.1.1.133). Catalysed by dTDP-4-dehydrorhamnose reductase: rfbD (GCM10025877_27150).

Further reactions:
  UDP-glucose => UDP-glucuronate. UDP-glucose + H2O + 2 NAD+ <=> UDP-glucuronate + 2 NADH + 2 H+ (R00286, EC 1.1.1.22). Catalysed by UDPglucose 6-dehydrogenase: GCM10025877_26200.
  N-Acetyl-D-mannosamine 6-phosphate <=> N-Acetylneuraminate 9-phosphate. N-Acetylneuraminate 9-phosphate + Orthophosphate <=> N-Acetyl-D-mannosamine 6-phosphate + Phosphoenolpyruvate + H2O (R04435, EC 2.5.1.56). Catalysed by N-acetylneuraminate synthase: GCM10025877_06840.
  N-Acetyl-D-mannosamine => N-Acetylneuraminate. N-Acetylneuraminate + Orthophosphate <=> N-Acetyl-D-mannosamine + Phosphoenolpyruvate + H2O (R01804, EC 2.5.1.56). Catalysed by N-acetylneuraminate synthase: GCM10025877_06840.
  D-Mannose 1-phosphate <=> GDP-mannose. GTP + D-Mannose 1-phosphate <=> Diphosphate + GDP-mannose (R00885, EC 2.7.7.13). Catalysed by mannose-1-phosphate guanylyltransferase: GCM10025877_26780.
  D-Glucose 1-phosphate <=> UDP-glucose. UTP + D-Glucose 1-phosphate <=> Diphosphate + UDP-glucose (R00289, EC 2.7.7.9). Catalysed by UTP--glucose-1-phosphate uridylyltransferase: GCM10025877_05740.
  N-Acetyl-alpha-D-glucosamine 1-phosphate => UDP-N-acetyl-alpha-D-glucosamine. UTP + N-Acetyl-alpha-D-glucosamine 1-phosphate <=> Diphosphate + UDP-N-acetyl-alpha-D-glucosamine (R00416, EC 2.7.7.23). Catalysed by bifunctional UDP-N-acetylglucosamine pyrophosphorylase / glucosamine-1-phosphate N-acetyltransferase: glmU (GCM10025877_04950).

Modules complete in this genome:
  dTDP-L-Rha biosynthesis, Glc-1P => dTDP-L-Rha (M00793)
